Organism: Sulfuriferula nivalis. Proteins placed by automatic annotation (unreviewed entries).

Sub-pathway: acetyl-CoA from acetate
Step 1 of 2: acetate kinase (EC 2.7.2.1). Genes: ackA (SFSGTM_00390, A0A809RKP1)
  acetate + ATP = acetyl phosphate + ADP [RHEA:11352]

Pathway: acetyl-CoA biosynthesis (metabolic intermediate biosynthesis) in Sulfuriferula nivalis.
